Lipid A biosynthesis in Haematospirillum jordaniae H5569

Genome GCF_001611975.1 (Alphaproteobacteria); 9 of 9 orthologous groups present.

- LpxA, Acyl-[acyl carrier protein]--UDP-N-acetylglucosamine O-acyltransferase (COG1043; EC 2.3.1.129): AY555_RS07820 (WP_066135365.1, 267 aa)
- LpxC, UDP-3-O-acyl-N-acetylglucosamine deacetylase (COG0774; EC 3.5.1.108): AY555_RS06085 (WP_066134758.1, 338 aa)
- LpxD, UDP-3-O-[3-hydroxymyristoyl] glucosamine N-acyltransferase (COG1044; EC 2.3.1.191): AY555_RS04955 (WP_066134189.1, 215 aa), AY555_RS07810 (WP_066135361.1, 339 aa)
- LpxB, Lipid A disaccharide synthetase (COG0763; EC 2.4.1.182): AY555_RS07830 (WP_066135369.1, 392 aa)
- LpxK, Tetraacyldisaccharide-1-P 4'-kinase (Lipid A 4'-kinase) (COG1663; EC 2.7.1.130): AY555_RS01830 (WP_066132669.1, 319 aa)
- KdsA, 3-deoxy-D-manno-octulosonic acid (KDO) 8-phosphate synthase (COG2877; EC 2.5.1.55): AY555_RS08870 (WP_066135748.1, 286 aa)
- KdsB, CMP-2-keto-3-deoxyoctulosonic acid synthetase (COG1212; EC 2.7.7.38): AY555_RS01365 (WP_066132420.1, 259 aa)
- KdtA, 3-deoxy-D-manno-octulosonic-acid transferase (COG1519; EC 2.4.99.12;EC 2.4.99.13): AY555_RS01825 (WP_066132663.1, 427 aa)
- LpxP, Palmitoleoyl-ACP: Kdo2-lipid-IV acyltransferase (COG1560; EC 2.3.1.242): AY555_RS01835 (WP_066132670.1, 292 aa)
